Acetoin degradation in Georgenia ruanii

Class: Ketone degradation. Proteins placed by automatic annotation (unreviewed entries).

Other members. Genes: GB882_17405 (A0A7J9V1G6)
